Arginine biosynthesis - Flavobacterium pallidum
KEGG pathway fpal00220
Organism: Flavobacterium pallidum (Prokaryotes > Bacteria > Bacteroidota > Flavobacterium)
Projected from a reference pathway through KEGG orthologs, so not all of it need apply to this organism.
Class: Metabolism > Amino acid metabolism

## Reactions
N-Acetyl-L-glutamate 5-semialdehyde => N-Acetylornithine. N-Acetylornithine + 2-Oxoglutarate <=> N-Acetyl-L-glutamate 5-semialdehyde + L-Glutamate (R02283, EC 2.6.1.11). Catalysed by acetylornithine/N-succinyldiaminopimelate aminotransferase: HYN49_14680.
Ammonia => L-Glutamine. ATP + L-Glutamate + Ammonia <=> ADP + Orthophosphate + L-Glutamine (R00253, EC 6.3.1.2). Catalysed by glutamine synthetase: HYN49_12705.
L-Glutamine => Carbamoyl phosphate. 2 ATP + L-Glutamine + HCO3- + H2O <=> 2 ADP + Orthophosphate + L-Glutamate + Carbamoyl phosphate (R00575, EC 6.3.5.5). Catalysed by carbamoyl-phosphate synthase large subunit: HYN49_14775; carbamoyl-phosphate synthase small subunit: HYN49_00485.
L-Arginine => L-Ornithine + Urea. L-Arginine + H2O <=> L-Ornithine + Urea (R00551, EC 3.5.3.1). Catalysed by arginase: HYN49_00445.
L-Glutamate <=> Ammonia. L-Glutamate + NADP+ + H2O <=> 2-Oxoglutarate + Ammonia + NADPH + H+ (R00248, EC 1.4.1.4). Catalysed by glutamate dehydrogenase (NADP+): HYN49_03060.
L-Glutamine => Ammonia. L-Glutamine + H2O <=> L-Glutamate + Ammonia (R00256, EC 6.3.5.5). Catalysed by carbamoyl-phosphate synthase large subunit: HYN49_14775; carbamoyl-phosphate synthase small subunit: HYN49_00485.
2-Oxoglutarate => L-Glutamate. L-Aspartate + 2-Oxoglutarate <=> Oxaloacetate + L-Glutamate (R00355, EC 2.6.1.1). Catalysed by aspartate aminotransferase: HYN49_01640, HYN49_14380.
